Guanine degradation in Litoreibacter ponti

Class: Purine metabolism. Proteins placed by automatic annotation (unreviewed entries).

Sub-pathway: xanthine from guanine
Step 1 of 1: guanine deaminase (EC 3.5.4.3). Genes: C8N43_2929 (A0A2T6BDH8)
  guanine + H2O + H(+) = xanthine + NH4(+) [RHEA:14665]
